Propanoate metabolism in Clavibacter michiganensis subsp. nebraskensis NCPPB 2581
Subsystem of Path2Models BMID000000142187, a genome-scale metabolic model of Clavibacter michiganensis subsp. nebraskensis NCPPB 2581. It holds 16 reactions and 13 genes.
The model assigns no subsystems; reactions are grouped by the KEGG pathway of their KEGG reaction, so a group may be only a fragment of its pathway. Arrows are two-way because the pipeline did not curate directions.

- H(+) + (S)-methylmalonyl-CoA(5-) + ADP + phosphate <=> ATP + bicarbonate + propionyl-CoA(4-) in the intracellular. Propanoyl-CoA:carbon-dioxide ligase (ADP-forming) (EC 6.4.1.3), encoded by CMN_RS04695.
- H(+) + malonyl-CoA(5-) + ADP + phosphate <=> acetyl-CoA(4-) + ATP + bicarbonate in the intracellular. Acetyl-CoA:carbon-dioxide ligase (ADP-forming) (EC 6.4.1.2), encoded by CMN_RS04655.
- CoA + 3-oxopropanoate + NAD(+) <=> NADH(2-) + CO(2) + acetyl-CoA(4-) in the intracellular. 3-Oxopropanoate:NAD+ oxidoreductase (decarboxylating, CoA-acetylating) (EC 1.2.1.-, 1.2.1.18, 1.2.1.27), encoded by CMN_RS03540.
- CO(2) + acetyl-CoA(4-) + NADPH <=> CoA + 3-oxopropanoate + NADP(+) in the intracellular. 3-Oxopropanoate:NADP+ oxidoreductase (decarboxylating, CoA-acetylating) (EC 1.2.1.-, 1.2.1.18), encoded by CMN_RS03540.
- H(+) + malonyl-CoA(5-) + NADPH <=> CoA + 3-oxopropanoate + NADP(+) in the intracellular. 3-oxopropanoate:NADP+ oxidoreductase (CoA-malonylating) (EC 1.2.1.-, 1.2.1.18, 1.2.1.75), encoded by CMN_RS03540.
- CoA + NAD(+) + (S)-methylmalonate semialdehyde <=> NADH(2-) + CO(2) + propionyl-CoA(4-) in the intracellular. (S)-Methylmalonate semialdehyde:NAD+ oxidoreductase (CoA-propanoylating) (EC 1.2.1.27), encoded by CMN_RS03540.
- H(+) + NADH(2-) + (R)-methylmalonyl-CoA(5-) <=> CoA + NAD(+) + (S)-methylmalonate semialdehyde in the intracellular. 3-Oxopropanoate:NAD+ oxidoreductase (decarboxylating, CoA-acetylating) (EC 1.2.1.18), encoded by CMN_RS03540.
- H(+) + NADH(2-) + 2-oxobutanoate <=> 2-hydroxybutyrate + NAD(+) in the intracellular. 2-Hydroxybutyrate:NAD+ oxidoreductase (EC 1.1.1.27), encoded by CMN_RS00490.
- CoA + propanoyl phosphate <=> propionyl-CoA(4-) + phosphate in the intracellular. propanoyl-CoA:phosphate propanoyltransferase (EC 2.3.1.8, 2.3.1.n10), encoded by pta.
- H(+) + AMP + propionyl-CoA(4-) <=> CoA + propanoyl-AMP(1-) in the intracellular. Propionyladenylate:CoA propionyltransferase (EC 6.2.1.1, 6.2.1.17), encoded by acs or acs or CMN_RS09465.
- H(+) + ATP + propionate <=> diphosphate(3-) + propanoyl-AMP(1-) in the intracellular. ATP:propanoate adenylyltransferase (EC 2.8.3.1, 6.2.1.1, 6.2.1.17), encoded by acs or acs or CMN_RS09465.
- (2R,3S)-2-methylcitrate <=> (Z)-but-2-ene-1,2,3-tricarboxylate + H2O in the intracellular. 2-Hydroxybutane-1,2,3-tricarboxylate hydro-lyase (EC 4.2.1.79), encoded by CMN_RS11530.
- ATP + propionate <=> propanoyl phosphate + ADP in the intracellular. ATP:propanoate phosphotransferase (EC 2.7.2.1, 2.7.2.15), encoded by CMN_RS00455 or CMN_RS04175.
- ADP + phosphate + succinyl-CoA(5-) <=> CoA + succinate(2-) + ATP in the intracellular. Succinate:CoA ligase (ADP-forming) (EC 6.2.1.4, 6.2.1.5), encoded by sucD or sucC.
- pyruvate + succinate(2-) <=> (2S,3R)-3-hydroxybutane-1,2,3-tricarboxylate in the intracellular. (2S,3R)-3-hydroxybutane-1,2,3-tricarboxylate pyruvate-lyase (succinate-forming) (EC 4.1.3.30), encoded by prpB.
- H(+) + CoA + succinate(2-) + GTP <=> GDP(2-) + phosphate + succinyl-CoA(5-) in the intracellular. Succinate:CoA ligase (GDP-forming) (EC 6.2.1.4), encoded by sucD or sucC.

Genes: sucD, sucC, CMN_RS04695, CMN_RS03540, pta, CMN_RS11530, acs, CMN_RS09465, CMN_RS00455, CMN_RS04175, prpB, CMN_RS00490, CMN_RS04655